Organism: Slackia heliotrinireducens DSM 20476, genome GCF_000023885.1 (Actinomycetota); 9 of 12 orthologous groups of one pathway present.

- MetL1, Aspartate kinase (COG0527; EC 2.7.2.4): SHEL_RS07845 (WP_012798727.1, 458 aa)
- Asd, Aspartate-semialdehyde dehydrogenase (COG0136; EC 1.2.1.11): SHEL_RS07840 (WP_012798726.1, 337 aa)
- DapA, 4-hydroxy-tetrahydrodipicolinate synthase (COG0329; EC 4.3.3.7): SHEL_RS13865 (WP_012799902.1, 296 aa)
- DapB, 4-hydroxy-tetrahydrodipicolinate reductase (COG0289; EC 1.17.1.8): SHEL_RS13860 (WP_232001659.1, 236 aa)
- DapD, Tetrahydrodipicolinate N-succinyltransferase (COG2171; EC 2.3.1.117): SHEL_RS13855 (WP_012799900.1, 230 aa)
- AbgB, N-acetyldiaminopimelate deacetylase (COG1473; EC 3.5.1.47): SHEL_RS02935 (WP_012797765.1, 413 aa), SHEL_RS13875 (WP_012799904.1, 378 aa)
- LysA, Diaminopimelate decarboxylase (COG0019; EC 4.1.1.20): SHEL_RS08410 (WP_012798840.1, 395 aa), SHEL_RS13870 (WP_012799903.1, 432 aa)
- ARO8, 2-aminoadipate aminotransferase (COG1167; EC 2.6.1.39): SHEL_RS01190 (WP_012797421.1, 478 aa), SHEL_RS03695 (WP_012797917.1, 491 aa), SHEL_RS03955 (WP_012797969.1, 475 aa), SHEL_RS04215 (WP_012798016.1, 425 aa), SHEL_RS09060 (WP_012798968.1, 488 aa)
- Lys2b, 2-aminoadipate reductase (COG3320; EC 1.2.1.31): SHEL_RS11690 (WP_012799489.1, 937 aa)
Not found in this genome: DapF (COG0253), LysX (COG0189), Saccharopine reductase (COG1748)

Pathway or system: Lysine biosynthesis.
